L-histidine biosynthesis in Geoalkalibacter ferrihydriticus DSM 17813

Class: Amino-acid biosynthesis. Proteins placed by automatic annotation (unreviewed entries).

Sub-pathway: L-histidine from 5-phospho-alpha-D-ribose 1-diphosphate
Step 1 of 9: ATP phosphoribosyltransferase (EC 2.4.2.17). Genes: hisG (GFER_13620, A0A0C2HLS7)
  1-(5-phospho-beta-D-ribosyl)-ATP + diphosphate = 5-phospho-alpha-D-ribose 1-diphosphate + ATP [RHEA:18473]
Step 3 of 9: phosphoribosyl-AMP cyclohydrolase (EC 3.5.4.19); phosphoribosyl-ATP diphosphatase (EC 3.6.1.31). Genes: hisI (GFER_13650, A0A0C2HG88)
  1-(5-phospho-beta-D-ribosyl)-5'-AMP + H2O = 1-(5-phospho-beta-D-ribosyl)-5-[(5-phospho-beta-D-ribosylamino)methylideneamino]imidazole-4-carboxamide [RHEA:20049]
  1-(5-phospho-beta-D-ribosyl)-ATP + H2O = 1-(5-phospho-beta-D-ribosyl)-5'-AMP + diphosphate + H(+) [RHEA:22828]
Step 4 of 9: 1-(5-phosphoribosyl)-5-[(5-phosphoribosylamino)methylideneamino]imidazole-4-carboxamide isomerase (EC 5.3.1.16). Genes: hisA (GFER_13640, A0A0C2DR80)
  1-(5-phospho-beta-D-ribosyl)-5-[(5-phospho-beta-D-ribosylamino)methylideneamino]imidazole-4-carboxamide = 5-[(5-phospho-1-deoxy-D-ribulos-1-ylimino)methylamino]-1-(5-phospho-beta-D-ribosyl)imidazole-4-carboxamide [RHEA:15469]
Step 5 of 9: imidazole glycerol-phosphate synthase (EC 4.3.2.10). Genes: hisF (GFER_13645, A0A0C2HLT4)
  5-[(5-phospho-1-deoxy-D-ribulos-1-ylimino)methylamino]-1-(5-phospho-beta-D-ribosyl)imidazole-4-carboxamide + L-glutamine = D-erythro-1-(imidazol-4-yl)glycerol 3-phosphate + 5-amino-1-(5-phospho-beta-D-ribosyl)imidazole-4-carboxamide + L-glutamate + H(+) [RHEA:24793]
Step 5 of 9: imidazole glycerol-phosphate synthase (EC 4.3.2.10); glutaminase (EC 3.5.1.2). Genes: hisH (GFER_13635, A0A0C2EBI0)
  5-[(5-phospho-1-deoxy-D-ribulos-1-ylimino)methylamino]-1-(5-phospho-beta-D-ribosyl)imidazole-4-carboxamide + L-glutamine = D-erythro-1-(imidazol-4-yl)glycerol 3-phosphate + 5-amino-1-(5-phospho-beta-D-ribosyl)imidazole-4-carboxamide + L-glutamate + H(+) [RHEA:24793]
  L-glutamine + H2O = L-glutamate + NH4(+) [RHEA:15889]
Step 6 of 9: imidazoleglycerol-phosphate dehydratase (EC 4.2.1.19). Genes: hisB (GFER_13630, A0A0C2HT30)
  D-erythro-1-(imidazol-4-yl)glycerol 3-phosphate = 3-(imidazol-4-yl)-2-oxopropyl phosphate + H2O [RHEA:11040]
Step 7 of 9: histidinol-phosphate transaminase (EC 2.6.1.9). Genes: hisC (GFER_02665, A0A0C2EG47)
  L-histidinol phosphate + 2-oxoglutarate = 3-(imidazol-4-yl)-2-oxopropyl phosphate + L-glutamate [RHEA:23744]
Step 9 of 9: histidinol dehydrogenase (EC 1.1.1.23). Genes: hisD (GFER_13625, A0A0C2HG82)
  L-histidinol + 2 NAD(+) + H2O = L-histidine + 2 NADH + 3 H(+) [RHEA:20641]

Not placed at a step:
Other members. Genes: hisZ (GFER_12940, A0A0C2DRR8)
